Arginine and proline metabolism in Cohnella thermotolerans DSM 17683
Subsystem of EMBL GEMs Cohnella thermotolerans DSM 17683, a genome-scale metabolic model of Cohnella thermotolerans DSM 17683. It holds 30 reactions and 34 genes.
The model file names no subsystems; reactions are grouped by the subsystem or pathway that their identifiers have in BiGG, VMH, KEGG or MetaCyc, so a group may be only a fragment of its pathway.

1. Acetylornithine deacetylase (ACODA), EC 3.5.1.16
   N2-Acetyl-L-ornithine + H2O -> Acetate + Ornithine  (cytosol)

2. Ornithine carbamoyltransferase (OCBT), EC 2.1.3.3
   Carbamoyl phosphate + Ornithine <-> L-Citrulline + H+ + Phosphate  (cytosol)
   Genes: WP_035154968.1

3. Argininosuccinate synthase (ARGSS), EC 6.3.4.5
   L-Aspartate + ATP + L-Citrulline -> AMP + N(omega)-(L-Arginino)succinate + H+ + Diphosphate  (cytosol)
   Genes: WP_027091804.1

4. Argininosuccinate lyase (ARGSL), EC 4.3.2.1
   N(omega)-(L-Arginino)succinate <-> L-Arginine + Fumarate  (cytosol)
   Genes: WP_027091803.1 or WP_027093060.1

5. Arginine decarboxylase (ARGDC), EC 4.1.1.19
   L-Arginine + H+ -> Agmatine + CO2  (cytosol)
   Genes: WP_027091017.1

6. Agmatinase (AGMT), EC 3.5.3.11
   Agmatine + H2O -> Putrescine + Urea  (cytosol)
   Genes: WP_027091874.1 or WP_027094532.1

7. Putrescine Transaminase (PTRCTA), EC 2.6.1.82
   2-Oxoglutarate + Putrescine -> 4-Aminobutanal + L-Glutamate  (cytosol)
   Genes: WP_035158005.1

8. N-acetylglutamate synthase (ACGS), EC 2.3.1.1
   Acetyl-CoA + L-Glutamate -> N-Acetyl-L-glutamate + CoA + H+  (cytosol)
   Genes: WP_027091736.1 or WP_027091808.1 or WP_084423076.1

9. Acetylglutamate kinase (ACGK), EC 2.7.2.8
   N-Acetyl-L-glutamate + ATP -> N-Acetyl-L-glutamyl 5-phosphate + ADP  (cytosol)
   Genes: WP_027091807.1

10. N-acetyl-g-glutamyl-phosphate reductase (AGPR), EC 1.2.1.38
   N-Acetyl-L-glutamate 5-semialdehyde + NADP+ + Phosphate <-> N-Acetyl-L-glutamyl 5-phosphate + H+ + NADPH  (cytosol)
   Genes: WP_027091809.1

11. Acetylornithine transaminase (ACOTA), EC 2.6.1.11
   N2-Acetyl-L-ornithine + 2-Oxoglutarate <-> N-Acetyl-L-glutamate 5-semialdehyde + L-Glutamate  (cytosol)
   Genes: WP_027091806.1

12. Glutamate 5-kinase (GLU5K), EC 2.7.2.11
   ATP + L-Glutamate -> ADP + L-Glutamate 5-phosphate  (cytosol)
   Genes: WP_027090807.1

13. Glutamate-5-semialdehyde dehydrogenase (G5SD), EC 1.2.1.41
   L-Glutamate 5-phosphate + H+ + NADPH -> L-Glutamate 5-semialdehyde + NADP+ + Phosphate  (cytosol)
   Genes: WP_027090808.1

14. L-glutamate 5-semialdehyde dehydratase (spontaneous) (G5SADs)
   L-Glutamate 5-semialdehyde -> 1-Pyrroline-5-carboxylate + H+ + H2O  (cytosol)
   Genes: none (spontaneous)

15. 1-pyrroline-5-carboxylate dehydrogenase (P5CD), EC 1.5.1.12
   1-Pyrroline-5-carboxylate + 2 H2O + NAD+ -> L-Glutamate + H+ + NADH  (cytosol)
   Genes: WP_027094478.1

16. 2-keto-4-methylthiobutyrate transamination (UNK3), EC 2.6.1.5, 2.6.1.57
   L-Glutamate + 2-keto-4-methylthiobutyrate -> 2-Oxoglutarate + L-Methionine  (cytosol)
   Genes: WP_027091850.1

17. 4-aminobutyrate transaminase (ABTA), EC 2.6.1.19
   4-Aminobutanoate + 2-Oxoglutarate -> L-Glutamate + Succinic semialdehyde  (cytosol)

18. Gamma-hydroxybutyrate dehydrogenase (NADH) (GHBDHx), EC 1.1.1.61
   H+ + NADH + Succinic semialdehyde <-> Gamma-hydroxybutyrate + NAD+  (cytosol)

19. Succinate-semialdehyde dehydrogenase (NAD) (SSALx), EC 1.2.1.24
   H2O + NAD+ + Succinic semialdehyde -> 2 H+ + NADH + Succinate  (cytosol)
   Genes: WP_027092852.1 or WP_027094252.1

20. Succinate-semialdehyde dehydrogenase (NADP) (SSALy), EC 1.2.1.79
   H2O + NADP+ + Succinic semialdehyde -> 2 H+ + NADPH + Succinate  (cytosol)
   Genes: WP_027094252.1

21. Ornithine transaminase (ORNTA), EC 2.6.1.13
   2-Oxoglutarate + Ornithine -> L-Glutamate + L-Glutamate 5-semialdehyde  (cytosol)
   Genes: WP_027094533.1 or WP_035158005.1

22. Pyrroline-5-carboxylate reductase (P5CR), EC 1.5.1.2
   1-Pyrroline-5-carboxylate + 2 H+ + NADPH -> NADP+ + L-Proline  (cytosol)
   Genes: WP_027090809.1 or WP_027091185.1

23. Spermidine synthase (SPMS), EC 2.5.1.16
   S-Adenosylmethioninamine + Putrescine -> 5-Methylthioadenosine + H+ + Spermidine  (cytosol)
   Genes: WP_027091875.1

24. Methylthioadenosine nucleosidase (MTAN), EC 3.2.2.9
   5-Methylthioadenosine + H2O -> 5-Methylthio-D-ribose + Adenine  (cytosol)
   Genes: WP_027090992.1

25. 5-methylthioribose kinase (MTRK), EC 2.7.1.100
   5-Methylthio-D-ribose + ATP -> ADP + H+ + 5-Methylthio-5-deoxy-D-ribose 1-phosphate  (cytosol)
   Genes: WP_027091765.1 or WP_027093964.1

26. 5-methylthioribose-1-phosphate isomerase (MTRI), EC 5.3.1.23
   5-Methylthio-5-deoxy-D-ribose 1-phosphate <-> 5-Methylthio-5-deoxy-D-ribulose 1-phosphate  (cytosol)
   Genes: WP_027091764.1

27. 5-Methylthio-5-deoxy-D-ribulose 1-phosphate dehydratase (MDRPD), EC 4.2.1.109
   5-Methylthio-5-deoxy-D-ribulose 1-phosphate -> H2O + 2,3-diketo-5-methylthio-1-phosphopentane  (cytosol)
   Genes: WP_027090811.1

28. Ornithine cyclodeaminase (ORNCD), EC 4.3.1.12
   Ornithine -> Ammonium + L-Proline  (cytosol)
   Genes: WP_027091890.1

29. Adenosylmethionine decarboxylase (ADMDC), EC 4.1.1.50
   S-Adenosyl-L-methionine + H+ -> S-Adenosylmethioninamine + CO2  (cytosol)
   Genes: WP_027092244.1 or WP_027093426.1

30. Carbamoyl-phosphate synthase (glutamine-hydrolysing) (CBPS), EC 6.3.5.5
   2 ATP + L-Glutamine + H2O + Bicarbonate -> 2 ADP + Carbamoyl phosphate + L-Glutamate + 2 H+ + Phosphate  (cytosol)
   Genes: WP_027091043.1 and WP_027091044.1